One subsystem of EMBL GEMs Roseovarius nanhaiticus DSM 29590, a genome-scale metabolic model of Roseovarius nanhaiticus DSM 29590: 127 reactions and 111 genes.
The model file names no subsystems; reactions are grouped by the subsystem or pathway that their identifiers have in BiGG, VMH, KEGG or MetaCyc, so a group may be only a fragment of its pathway.

- Chorismate + L-Glutamine -> 4-amino-4-deoxychorismate + L-Glutamate in the cytosol. 4-amino-4-deoxychorismate synthase (EC 2.6.1.85), encoded by WP_076532344.1 or (WP_076532344.1 and WP_076532742.1).
- 4-amino-4-deoxychorismate -> 4-Aminobenzoate + H+ + Pyruvate in the cytosol. 4-aminobenzoate synthase (EC 4.1.3.38), encoded by WP_076531928.1 or WP_076532344.1.
- 4-Aminobenzoate + 6-hydroxymethyl-dihydropterin pyrophosphate -> Dihydropteroate + Diphosphate in the cytosol. Dihydropteroate synthase (EC 2.5.1.15), encoded by WP_076533306.1.
- ATP + Dihydropteroate + L-Glutamate -> ADP + 7,8-Dihydrofolate + H+ + Phosphate in the cytosol. Dihydrofolate synthase (EC 6.3.2.17), encoded by WP_076530933.1 or WP_076533306.1.
- 7,8-Dihydrofolate + H+ + Nicotinamide adenine dinucleotide phosphate - reduced <-> Nicotinamide adenine dinucleotide phosphate + 5,6,7,8-Tetrahydrofolate in the cytosol. Dihydrofolate reductase (EC 1.5.1.3), no gene assigned.
- Glyceraldehyde 3-phosphate + H+ + Pyruvate -> CO2 + 1-deoxy-D-xylulose 5-phosphate in the cytosol. 1-deoxy-D-xylulose 5-phosphate synthase (EC 2.2.1.7), encoded by WP_076533119.1.
- 1-deoxy-D-xylulose 5-phosphate + H+ + Nicotinamide adenine dinucleotide phosphate - reduced -> 2-C-methyl-D-erythritol 4-phosphate + Nicotinamide adenine dinucleotide phosphate in the cytosol. 1-deoxy-D-xylulose reductoisomerase (EC 1.1.1.267), encoded by WP_076535160.1.
- 2-C-methyl-D-erythritol 4-phosphate + CTP + H+ -> 4-(cytidine 5'-diphospho)-2-C-methyl-D-erythritol + Diphosphate in the cytosol. 2-C-methyl-D-erythritol 4-phosphate cytidylyltransferase (EC 2.7.7.60), no gene assigned.
- 4-(cytidine 5'-diphospho)-2-C-methyl-D-erythritol + ATP -> 2-phospho-4-(cytidine 5'-diphospho)-2-C-methyl-D-erythritol + ADP + H+ in the cytosol. 4-(cytidine 5'-diphospho)-2-C-methyl-D-erythritol kinase (EC 2.7.1.148), encoded by WP_076534215.1.
- 2-phospho-4-(cytidine 5'-diphospho)-2-C-methyl-D-erythritol -> 2-C-methyl-D-erythritol 2,4-cyclodiphosphate + CMP in the cytosol. 2-C-methyl-D-erythritol 2,4-cyclodiphosphate synthase (EC 4.6.1.12), encoded by WP_076533017.1.
- 2-C-methyl-D-erythritol 2,4-cyclodiphosphate + Nicotinamide adenine dinucleotide - reduced -> 1-hydroxy-2-methyl-2-(E)-butenyl 4-diphosphate + H2O + Nicotinamide adenine dinucleotide in the cytosol. 2C-methyl-D-erythritol 2,4 cyclodiphosphate dehydratase, encoded by WP_076535131.1.
- H+ + 1-hydroxy-2-methyl-2-(E)-butenyl 4-diphosphate + Nicotinamide adenine dinucleotide - reduced -> Dimethylallyl diphosphate + H2O + Nicotinamide adenine dinucleotide in the cytosol. 1-hydroxy-2-methyl-2-(E)-butenyl 4-diphosphate reductase (dmpp) (EC 1.17.1.2), encoded by WP_076532185.1 or WP_076534042.1.
- Dimethylallyl diphosphate + Isopentenyl diphosphate -> Geranyl diphosphate + Diphosphate in the cytosol. Dimethylallyltranstransferase (EC 2.5.1.1), encoded by WP_076534217.1 or WP_076535271.1 or WP_083687074.1.
- Geranyl diphosphate + Isopentenyl diphosphate -> Farnesyl diphosphate + Diphosphate in the cytosol. Geranyltranstransferase (EC 2.5.1.10), encoded by WP_076534217.1 or WP_076535066.1 or WP_076535271.1 or WP_083687074.1.
- Farnesyl diphosphate + H2O + Protoheme -> Heme O + Diphosphate in the cytosol. Heme O synthase (EC 2.5.1.-), encoded by WP_076531659.1.
- Farnesyl diphosphate + 5 Isopentenyl diphosphate -> All-trans-Octaprenyl diphosphate + 5 Diphosphate in the cytosol. Octaprenyl pyrophosphate synthase (EC 2.5.1.90), encoded by WP_076534217.1.
- 1,4-Dihydroxy-2-naphthoate + All-trans-Octaprenyl diphosphate -> 2-Demethylmenaquinone 8 + CO2 + H+ + Diphosphate in the cytosol. 1,4-dihydroxy-2-naphthoate octaprenyltransferase, no gene assigned.
- 2-Demethylmenaquinone 8 + S-Adenosyl-L-methionine -> S-Adenosyl-L-homocysteine + H+ + Menaquinone 8 in the cytosol. S-adenosylmethione:2-demethylmenaquinone methyltransferase, encoded by WP_076531281.1 or WP_076535391.1.
- 4-Hydroxybenzoate + All-trans-Octaprenyl diphosphate -> 3-Octaprenyl-4-hydroxybenzoate + Diphosphate in the cytosol. Hydroxybenzoate octaprenyltransferase (EC 2.5.1.39), encoded by WP_076535438.1.
- 3-Octaprenyl-4-hydroxybenzoate + H+ -> 2-Octaprenylphenol + CO2 in the cytosol. Octaprenyl-hydroxybenzoate decarboxylase (EC 4.1.1.98), no gene assigned.
- 2-Octaprenylphenol + 0.5 O2 -> 2-Octaprenyl-6-hydroxyphenol in the cytosol. 2-Octaprenylphenol hydroxylase, encoded by WP_076535392.1.
- Farnesyl diphosphate + 8 Isopentenyl diphosphate -> 8 Diphosphate + Undecaprenyl diphosphate in the cytosol. Undecaprenyl diphosphate synthase (EC 2.5.1, 2.5.1.31, 2.5.1.), encoded by WP_076535158.1.
- Isopentenyl diphosphate <-> Dimethylallyl diphosphate in the cytosol. Isopentenyl-diphosphate D-isomerase (EC 5.3.3.2), encoded by WP_076535079.1.
- H+ + 1-hydroxy-2-methyl-2-(E)-butenyl 4-diphosphate + Nicotinamide adenine dinucleotide - reduced -> H2O + Isopentenyl diphosphate + Nicotinamide adenine dinucleotide in the cytosol. 1-hydroxy-2-methyl-2-(E)-butenyl 4-diphosphate reductase (ipdp) (EC 1.17.1.2), encoded by WP_076532185.1 or WP_076534042.1.
- 1-deoxy-D-xylulose 5-phosphate + Nicotinamide adenine dinucleotide + O-Phospho-4-hydroxy-L-threonine -> CO2 + H+ + 2 H2O + Nicotinamide adenine dinucleotide - reduced + Pyridoxine 5'-phosphate + Phosphate in the cytosol. Pyridoxine 5'-phosphate synthase, encoded by WP_076532199.1 and WP_076532908.1.
- O2 + Pyridoxine 5'-phosphate -> Hydrogen peroxide + Pyridoxal 5'-phosphate in the cytosol. Pyridoxine 5'-phosphate oxidase (EC 1.4.3.5), encoded by WP_076532757.1.
- D-Alanine + Pyridoxal 5'-phosphate -> Pyridoxamine 5'-phosphate + Pyruvate in the cytosol. D-alanine transaminase, encoded by WP_076531807.1.
- H2O + Pyridoxamine 5'-phosphate -> Phosphate + Pyridoxamine in the cytosol. Hypothetical enyme (EC 3.1.3.74), encoded by WP_076533892.1.
- H2O + O2 + Pyridoxamine 5'-phosphate -> Hydrogen peroxide + Ammonium + Pyridoxal 5'-phosphate in the cytosol. Pyridoxamine 5'-phosphate oxidase (EC 1.4.3.5), encoded by WP_076532757.1.
- L-Alanine + Pyridoxal 5'-phosphate -> Pyridoxamine 5'-phosphate + Pyruvate in the cytosol. Alanine transaminase, encoded by WP_076531807.1.
- H2O + Pyridoxal 5'-phosphate -> Phosphate + Pyridoxal in the cytosol. Pyridoxal 5-phosphate phosphatase (EC 3.1.3.74), encoded by WP_076533892.1.
- ATP + Pyridoxal -> ADP + H+ + Pyridoxal 5'-phosphate in the cytosol. Pyridoxal kinase (EC 2.7.1.35), no gene assigned.
- H2O + Pyridoxine 5'-phosphate -> Phosphate + Pyridoxine in the cytosol. Pyridoxine 5-phosphate phosphatase (EC 3.1.3.74), encoded by WP_076533892.1.
- ATP + L-Cysteine + L-Glutamate -> ADP + Gamma-L-Glutamyl-L-cysteine + H+ + Phosphate in the cytosol. Gamma-glutamylcysteine synthetase (EC 6.3.2.2), no gene assigned.
- ATP + Gamma-L-Glutamyl-L-cysteine + Glycine -> ADP + Reduced glutathione + H+ + Phosphate in the cytosol. Glutathione synthetase (EC 6.3.2.3), encoded by WP_076530846.1.
- Formaldehyde + Reduced glutathione <-> Hydroxymethylglutathione in the cytosol. Formaldehyde glutathione ligase (spontaneous) (EC 4.4.1.22), spontaneous (no gene).
- Hydroxymethylglutathione + Nicotinamide adenine dinucleotide <-> S-Formylglutathione + H+ + Nicotinamide adenine dinucleotide - reduced in the cytosol. Formaldehyde dehydrogenase (EC 1.1.1, 1.1.1.284), encoded by WP_076531692.1.
- S-Formylglutathione + H2O -> Formate + Reduced glutathione + H+ in the cytosol. S-Formylglutathione hydralase (EC 3.1.2.12), encoded by WP_076531396.1.
- Oxidized glutathione + H+ + Nicotinamide adenine dinucleotide phosphate - reduced <-> 2 Reduced glutathione + Nicotinamide adenine dinucleotide phosphate in the cytosol. Glutathione oxidoreductase (EC 1.8.1.7), encoded by WP_076530590.1 or WP_076533772.1.
- ATP + L-Glutamate + TRNA (Glu) -> AMP + L-Glutamyl-tRNA(Glu) + Diphosphate in the cytosol. Glutamyl-tRNA synthetase (EC 6.1.1.24), encoded by WP_076531705.1 or WP_076532728.1 or WP_076535173.1.
- L-Glutamyl-tRNA(Glu) + H+ + Nicotinamide adenine dinucleotide phosphate - reduced -> L-Glutamate 1-semialdehyde + Nicotinamide adenine dinucleotide phosphate + TRNA (Glu) in the cytosol. Glutamyl-tRNA reductase (EC 1.2.1.70), no gene assigned.
- L-Glutamate 1-semialdehyde <-> 5-Amino-4-oxopentanoate in the cytosol. Glutamate-1-semialdehyde aminotransferase (EC 5.4.3.8), no gene assigned.
- 2 5-Amino-4-oxopentanoate -> H+ + 2 H2O + Porphobilinogen in the cytosol. Porphobilinogen synthase (EC 4.2.1.24), encoded by WP_076535277.1.
- H2O + 4 Porphobilinogen -> Hydroxymethylbilane + 4 Ammonium in the cytosol. Hydroxymethylbilane synthase (EC 4.3.1.8), no gene assigned.
- Hydroxymethylbilane -> H2O + Uroporphyrinogen III in the cytosol. Uroporphyrinogen-III synthase (EC 4.2.1.75), encoded by WP_076530115.1.
- 2 S-Adenosyl-L-methionine + Uroporphyrinogen III -> 2 S-Adenosyl-L-homocysteine + Dihydrosirohydrochlorin + H+ in the cytosol. Uroporphyrinogen methyltransferase (EC 2.1.1.107), encoded by WP_076530115.1 or WP_076535617.1.
- Dihydrosirohydrochlorin + Nicotinamide adenine dinucleotide -> H+ + Nicotinamide adenine dinucleotide - reduced + Sirohydrochlorin in the cytosol. Sirohydrochlorin dehydrogenase (NAD) (EC 1.3.1.76), encoded by WP_076530115.1 or WP_076535617.1.
- Fe2+ + Sirohydrochlorin -> 3 H+ + Siroheme in the cytosol. Sirohydrochlorin ferrochelatase (EC 4.99.1.4), encoded by WP_076530115.1 or WP_076535617.1.
- 4 H+ + Uroporphyrinogen III -> 4 CO2 + Coproporphyrinogen III in the cytosol. Uroporphyrinogen decarboxylase (uroporphyrinogen III) (EC 4.1.1.37), encoded by WP_076531682.1.
- Coproporphyrinogen III + 2 H+ + O2 -> 2 CO2 + 2 H2O + Protoporphyrinogen IX in the cytosol. Coproporphyrinogen oxidase (O2 required) (EC 1.3.3.3), encoded by WP_076530169.1.
- 1.5 O2 + Protoporphyrinogen IX -> 3 H2O + Protoporphyrin in the cytosol. Protoporphyrinogen oxidase (aerobic) (EC 1.3.3.4), encoded by WP_076530266.1 or WP_083687068.1.
- Fe2+ + Protoporphyrin -> 2 H+ + Protoheme in the cytosol. Ferrochelatase (EC 4.99.1.1), encoded by WP_076530316.1.
- 2 S-Adenosyl-L-methionine + Coproporphyrinogen III -> 2 CO2 + 2 5'-Deoxyadenosine + 2 L-Methionine + Protoporphyrinogen IX in the cytosol. Oxygen Independent coproporphyrinogen-III oxidase (EC 1.3.99.22), encoded by WP_076530254.1 or WP_076535235.1.
- 5'-Deoxyadenosine + H2O -> 5'-deoxyribose + Adenine in the cytosol. 5'-deoxyadenosine nuclosidase, no gene assigned.
- L-Glutamate + 2-Oxo-3-hydroxy-4-phosphobutanoate <-> 2-Oxoglutarate + O-Phospho-4-hydroxy-L-threonine in the cytosol. O-Phospho-4-hydroxy-L-threonine:2-oxoglutarate aminotransferase (EC 2.6.1.52), no gene assigned.
- H2O + O-Phospho-4-hydroxy-L-threonine -> 4-Hydroxy-L-threonine + Phosphate in the cytosol. 4-Hydroxy-L-threonine synthase (EC 4.2.3.1), encoded by WP_076531665.1.
- 4-Hydroxy-L-threonine + ATP -> ADP + H+ + O-Phospho-4-hydroxy-L-threonine in the cytosol. 4-Hydroxy-L-threonine kinase (EC 2.7.1), no gene assigned.
- 2-Demethylmenaquinol 8 + S-Adenosyl-L-methionine -> S-Adenosyl-L-homocysteine + H+ + Menaquinol 8 in the cytosol. S-adenosylmethione:2-demthylmenaquinole methyltransferase (menaquinone 8) (EC 2.1.1.163), encoded by WP_076535391.1.
- Dethiobiotin + 2 Sulfur <-> Biotin + Hydrogen sulfide in the cytosol. Biotin synthase (EC 2.8.1.6), no gene assigned.
- GTP + H2O -> Cyclic pyranopterin monophosphate + Diphosphate in the cytosol. Cyclic pyranopterin monophosphate synthase (EC 4.1.99.18), encoded by (WP_076532736.1 and WP_076534955.1) or (WP_076532736.1 and WP_076535655.1).
- Cyclic pyranopterin monophosphate + Cu2+ + 2 MoaD Protein with thiocarboxylate -> 5 H+ + 2 MoaD Protein with carboxylate + Molybdopterin in the cytosol. Molybdopterin synthase, encoded by WP_076531099.1 and WP_076531100.1.
- ATP + H+ + MoaD Protein with carboxylate -> MoaD Protein with bound AMP + Diphosphate in the cytosol. Molybdopterin synthase sulfurylase, no gene assigned.
- IscS with bound sulfur + MoaD Protein with bound AMP + Nicotinamide adenine dinucleotide - reduced -> AMP + IscS sulfur acceptor protein + MoaD Protein with thiocarboxylate + Nicotinamide adenine dinucleotide in the cytosol. MoaD sulfuration (nadh, assumed), encoded by WP_076531099.1 and WP_076535519.1.
- L-Cysteine + IscS sulfur acceptor protein -> L-Alanine + IscS with bound sulfur in the cytosol. ISC Cysteine desulfuration, encoded by WP_076535123.1 or WP_076535519.1.
- ATP + H+ + Molybdopterin -> Adenylated molybdopterin + Diphosphate in the cytosol. Molybdopterin adenylyltransferase (EC 2.7.7.75), encoded by WP_076531149.1.
- Molybdenum cofactor + Adenylated molybdopterin -> AMP + Bis-molybdenum cofactor + Cu2+ in the cytosol. Bis-molybdenum cofactor synthase, encoded by WP_076532734.1 or WP_076534090.1 or WP_076535657.1.
- Bis-molybdenum cofactor + GTP + H+ -> Bis-molybdopterin mono-guanine dinucleotide + Diphosphate in the cytosol. Bis-molybdopterin guanine dinucleotide synthase (single GDP), encoded by WP_076534086.1 or WP_076534088.1 or WP_076534755.1 or (WP_076534086.1 and WP_076534088.1).
- Bis-molybdopterin mono-guanine dinucleotide + GTP + H+ -> Bis-molybdopterin guanine dinucleotide + Diphosphate in the cytosol. Bis-molybdopterin guanine dinucleotide synthase, encoded by WP_076534086.1 or WP_076534088.1 or WP_076534755.1 or (WP_076534086.1 and WP_076534088.1).
- 2 H+ + Molybdate + Adenylated molybdopterin -> AMP + Cu2+ + H2O + Molybdenum cofactor in the cytosol. Molybdenum cofactor synthase, encoded by WP_076532734.1 or WP_076534090.1 or WP_076535657.1.
- D-Ribulose 5-phosphate -> 3,4-dihydroxy-2-butanone 4-phosphate + Formate + H+ in the cytosol. 3,4-Dihydroxy-2-butanone-4-phosphate synthase (EC 4.1.99.12), encoded by WP_076533535.1 or WP_076534878.1 or WP_076535331.1.
- 4-(1-D-Ribitylamino)-5-aminouracil + 3,4-dihydroxy-2-butanone 4-phosphate -> 6,7-Dimethyl-8-(1-D-ribityl)lumazine + 2 H2O + Phosphate in the cytosol. Riboflavin synthase (EC 2.5.1.78), no gene assigned.
- 2 6,7-Dimethyl-8-(1-D-ribityl)lumazine -> 4-(1-D-Ribitylamino)-5-aminouracil + Riboflavin in the cytosol. Riboflavin synthase (EC 2.5.1.9), encoded by WP_076531772.1 or WP_076534879.1.
- ATP + Riboflavin -> ADP + FMN + H+ in the cytosol. Riboflavin kinase (EC 2.7.1.26), encoded by WP_076534308.1.
- ATP + FMN + H+ -> Flavin adenine dinucleotide oxidized + Diphosphate in the cytosol. FMN adenylyltransferase (EC 2.7.7.2), encoded by WP_076534308.1.
- FMN + H+ + Nicotinamide adenine dinucleotide - reduced -> Reduced FMN + Nicotinamide adenine dinucleotide in the cytosol. FMN reductase (EC 1.5.1.42), encoded by WP_076532031.1 or WP_076533107.1 or WP_076533201.1.
- 2,3-dihydroxybenzoylserine + H2O -> 2,3-Dihydroxybenzoate + H+ + L-Serine in the cytosol. 2 3 dihydroxybenzoylserine hydrolase, no gene assigned.
- 2,3-Dihydroxybenzoate + ATP + H+ -> (2,3-Dihydroxybenzoyl)adenylate + Diphosphate in the cytosol. 2,3-dihydroxybenzoate adenylate synthase (EC 2.7.7.58), no gene assigned.
- 3 (2,3-Dihydroxybenzoyl)adenylate + 3 L-seryl-AMP -> 6 AMP + Enterochelin + 9 H+ in the cytosol. Enterochelin synthase, encoded by WP_083687144.1.
- ATP + H+ + L-Serine <-> Diphosphate + L-seryl-AMP in the cytosol. (L-seryl)adenylate synthase, encoded by WP_076535211.1.
- H+ + O-Succinylbenzoyl-CoA -> 1,4-dihydroxy-2-napthoyl-CoA + H2O in the cytosol. 1,4-dihydroxy-2-napthoyl-CoA synthase, no gene assigned.
- 1,4-dihydroxy-2-napthoyl-CoA + H2O -> Coenzyme A + 1,4-Dihydroxy-2-naphthoate + H+ in the cytosol. 1,4-dihydroxy-2-napthoyl-CoA thioesterase, encoded by WP_076534493.1.
- D-Erythrose 4-phosphate + H2O + Nicotinamide adenine dinucleotide <-> 4-Phospho-D-erythronate + 2 H+ + Nicotinamide adenine dinucleotide - reduced in the cytosol. Erythrose 4-phosphate dehydrogenase (EC 1.2.1.72), encoded by WP_076532678.1.
- 4-Phospho-D-erythronate + Nicotinamide adenine dinucleotide <-> H+ + Nicotinamide adenine dinucleotide - reduced + 2-Oxo-3-hydroxy-4-phosphobutanoate in the cytosol. Erythronate 4-phosphate (4per) dehydrogenase (EC 1.1.1.290), no gene assigned.
- Flavin adenine dinucleotide oxidized + H+ + Nicotinamide adenine dinucleotide - reduced -> Flavin adenine dinucleotide reduced + Nicotinamide adenine dinucleotide in the cytosol. FAD reductase (EC 1.5.1.45), encoded by WP_076530011.1.
- ATP + GDP -> AMP + H+ + Guanosine 3',5'-bis(diphosphate) in the cytosol. GDP diphosphokinase (EC 2.7.6.5), encoded by WP_076532195.1.
- H2O + Guanosine 3',5'-bis(diphosphate) -> GDP + Diphosphate in the cytosol. Guanosine-3',5'-bis(diphosphate) 3'-diphosphatase (EC 3.1.7.2), encoded by WP_076532195.1.
- Reduced glutathione + H2O -> Cys-Gly + L-Glutamate in the periplasm. Glutathione hydralase (periplasmic) (EC 3.4.19, 3.4.19.13), encoded by WP_076535446.1.
- GTP + H2O -> 2-Amino-4-hydroxy-6-(erythro-1,2,3-trihydroxypropyl)dihydropteridine triphosphate + Formate + H+ in the cytosol. GTP cyclohydrolase I (EC 3.5.4.16), encoded by WP_076530059.1 or WP_076531877.1.
- 2-Amino-4-hydroxy-6-(erythro-1,2,3-trihydroxypropyl)dihydropteridine triphosphate + H2O -> Dihydroneopterin monophosphate + H+ + Diphosphate in the cytosol. Dihydroneopterin triphosphate pyrophosphatase (EC 3.6.1.67), encoded by WP_076529965.1 or WP_076530606.1 or WP_076530768.1 or WP_076534845.1.
- Dihydroneopterin monophosphate + H2O -> Dihydroneopterin + Phosphate in the cytosol. Dihydroneopterin monophosphate dephosphorylase (EC 3.6.1.-), encoded by WP_076529965.1 or WP_076530606.1 or WP_076530768.1 or WP_076534845.1.
- Dihydroneopterin <-> 6-hydroxymethyl dihydropterin + Glycolaldehyde in the cytosol. Dihydroneopterin aldolase reversible (EC 4.1.2.25), encoded by WP_076534537.1.
- 6-hydroxymethyl dihydropterin + ATP -> 6-hydroxymethyl-dihydropterin pyrophosphate + AMP + H+ in the cytosol. 6-hydroxymethyl-dihydropterin pyrophosphokinase (EC 2.7.6.3), encoded by WP_076532191.1.
- GTP + 3 H2O -> 2,5-Diamino-6-(ribosylamino)-4-(3H)-pyrimidinone 5'-phosphate + Formate + 2 H+ + Diphosphate in the cytosol. GTP cyclohydrolase II (25drapp) (EC 3.5.4.25), encoded by WP_076534878.1 or WP_076535331.1.
- 2,5-Diamino-6-(ribosylamino)-4-(3H)-pyrimidinone 5'-phosphate + H+ + H2O -> 5-Amino-6-(5'-phosphoribosylamino)uracil + Ammonium in the cytosol. Diaminohydroxyphosphoribosylaminopryrimidine deaminase (25drapp) (EC 3.5.4.26), encoded by WP_076531597.1.
- 5-Amino-6-(5'-phosphoribosylamino)uracil + H+ + Nicotinamide adenine dinucleotide phosphate - reduced -> 5-Amino-6-(5'-phosphoribitylamino)uracil + Nicotinamide adenine dinucleotide phosphate in the cytosol. 5-amino-6-(5-phosphoribosylamino)uracil reductase (EC 1.1.1.193), encoded by WP_076531597.1.
- 5-Amino-6-(5'-phosphoribitylamino)uracil + H2O -> 4-(1-D-Ribitylamino)-5-aminouracil + Phosphate in the cytosol. Pyrimidine phosphatase (EC 3.1.3.-), no gene assigned.
- ATP + GTP -> AMP + Guanosine 3'-diphosphate 5'-triphosphate + H+ in the cytosol. GTP diphosphokinase (EC 2.7.6.5), encoded by WP_076532195.1.
- Guanosine 3'-diphosphate 5'-triphosphate + H2O -> GTP + Diphosphate in the cytosol. Guanosine 3'-diphosphate 5'-triphosphate 3'-diphosphatase (EC 3.1.7.2), encoded by WP_076532195.1.
- 4-Methyl-5-(2-hydroxyethyl)-thiazole + ATP -> 4-Methyl-5-(2-phosphoethyl)-thiazole + ADP + H+ in the cytosol. Hydroxyethylthiazole kinase (EC 2.7.1.50), encoded by WP_076530009.1 or WP_076530011.1.
- 2-Methyl-4-amino-5-hydroxymethylpyrimidine diphosphate + 4-Methyl-5-(2-phosphoethyl)-thiazole + H+ -> Diphosphate + Thiamin monophosphate in the cytosol. Thiamine-phosphate diphosphorylase (EC 2.5.1.3), encoded by WP_076530009.1.
- ATP + Thiamin monophosphate -> ADP + Thiamine diphosphate in the cytosol. Thiamine-phosphate kinase (EC 2.7.4.16), no gene assigned.
- 4-Amino-5-hydroxymethyl-2-methylpyrimidine + ATP -> 4-Amino-2-methyl-5-phosphomethylpyrimidine + ADP + H+ in the cytosol. Hydroxymethylpyrimidine kinase (ATP) (EC 2.7.1.49), encoded by WP_076533222.1.
- 4-Amino-2-methyl-5-phosphomethylpyrimidine + ATP -> 2-Methyl-4-amino-5-hydroxymethylpyrimidine diphosphate + ADP in the cytosol. Phosphomethylpyrimidine kinase (EC 2.7.4.7), encoded by WP_076533222.1.
- H+ + Octanoyl-ACP (n-C8:0ACP) -> Acyl carrier protein + Octanoate (protein bound) in the cytosol. Lipoyl(octanoyl) transferase, encoded by WP_076533398.1.
- [4Fe-4S] iron-sulfur cluster + 2 S-Adenosyl-L-methionine + H+ + Nicotinamide adenine dinucleotide + Octanoate (protein bound) -> [2Fe-2S] iron-sulfur cluster + 2 5'-Deoxyadenosine + 2 Fe2+ + Lipoate (protein bound) + 2 L-Methionine + Nicotinamide adenine dinucleotide - reduced in the cytosol. Lipoate synthase, encoded by WP_076535191.1.
- [2Fe-2S] iron-sulfur cluster + S-Adenosyl-L-methionine + Dethiobiotin -> [2Fe-1S] desulfurated iron-sulfur cluster + Biotin + 5'-Deoxyadenosine + H+ + L-Methionine in the cytosol. Biotin synthase, no gene assigned.
- [2Fe-1S] desulfurated iron-sulfur cluster + ATP + H2O + SufBCD scaffold complex + SufSE with bound sulfur -> ADP + 5 H+ + Phosphate + SufBCD with bound [2Fe-2S] cluster + SufSE sulfur acceptor complex in the cytosol. SUF [2Fe-2S] regeneration, encoded by WP_076532697.1 and WP_076535124.1 and WP_076535126.1 and WP_076535127.1 and WP_076535129.1.
- ATP + Flavin adenine dinucleotide reduced + 2 Fe2+ + H2O + SufBCD with bound [2Fe-2S] cluster + 2 SufSE with bound sulfur -> ADP + Flavin adenine dinucleotide oxidized + 7 H+ + Phosphate + SufBCD with two bound [2Fe-2S] clusters + 2 SufSE sulfur acceptor complex in the cytosol. SUF [2Fe-2S] Synthesis II, no gene assigned.
- Flavin adenine dinucleotide reduced + 2 H+ + SufBCD with two bound [2Fe-2S] clusters -> Flavin adenine dinucleotide oxidized + SufBCD with bound [4Fe-4S] cluster in the cytosol. SUF [4Fe-4S] Reduction, encoded by WP_076535124.1 and WP_076535126.1 and WP_076535127.1.
- 4 H+ + SufBCD with bound [4Fe-4S] cluster -> [4Fe-4S] iron-sulfur cluster + SufBCD scaffold complex in the cytosol. SUF [4Fe-4S] Transfer, encoded by WP_076533091.1 and WP_076535124.1 and WP_076535126.1 and WP_076535127.1.
- L-Cysteine + SufSE sulfur acceptor complex -> L-Alanine + SufSE with bound sulfur in the cytosol. SUF Cysteine desulfuration, encoded by WP_076532697.1 and WP_076535129.1.
- 4 H+ + SufBCD with bound [2Fe-2S] cluster -> [2Fe-2S] iron-sulfur cluster + SufBCD scaffold complex in the cytosol. SUF [2Fe-2S] Transfer, encoded by WP_076533091.1 and WP_076535124.1 and WP_076535126.1 and WP_076535127.1.
- 3-Methyl-2-oxobutanoate + H2O + 5,10-Methylenetetrahydrofolate -> 2-Dehydropantoate + 5,6,7,8-Tetrahydrofolate in the cytosol. 3-methyl-2-oxobutanoate hydroxymethyltransferase (EC 2.1.2.11), encoded by WP_076531442.1.
- 2-Dehydropantoate + H+ + Nicotinamide adenine dinucleotide phosphate - reduced -> Nicotinamide adenine dinucleotide phosphate + (R)-Pantoate in the cytosol. 2-dehydropantoate 2-reductase (EC 1.1.1.169), encoded by WP_076530727.1.
- Beta-Alanine + ATP + (R)-Pantoate -> AMP + H+ + (R)-Pantothenate + Diphosphate in the cytosol. Pantothenate synthase (EC 6.3.2.1), encoded by WP_076531444.1.
- ATP + (R)-Pantothenate -> D-4'-Phosphopantothenate + ADP + H+ in the cytosol. Pantothenate kinase (EC 2.7.1.33), encoded by WP_076534982.1.
- D-4'-Phosphopantothenate + CTP + L-Cysteine -> N-((R)-4-Phosphopantothenoyl)-L-cysteine + CMP + H+ + Diphosphate in the cytosol. Phosphopantothenate-cysteine ligase (EC 6.3.2.5), encoded by WP_076530859.1.
- N-((R)-4-Phosphopantothenoyl)-L-cysteine + H+ -> CO2 + Pantetheine 4'-phosphate in the cytosol. Phosphopantothenoylcysteine decarboxylase (EC 4.1.1.36), encoded by WP_076530859.1.
- ATP + H+ + Pantetheine 4'-phosphate -> Dephospho-CoA + Diphosphate in the cytosol. Pantetheine-phosphate adenylyltransferase (EC 2.7.7.3), encoded by WP_076532677.1.
- ATP + Dephospho-CoA -> ADP + Coenzyme A + H+ in the cytosol. Dephospho-CoA kinase (EC 2.7.1.24), encoded by WP_076530269.1.
- H2O + Nicotinamide adenine dinucleotide -> AMP + 2 H+ + NMN in the cytosol. NAD diphosphatase (EC 3.6.1.9), encoded by WP_076534253.1 or WP_076535170.1.
- ATP + Nicotinamide adenine dinucleotide -> ADP + H+ + Nicotinamide adenine dinucleotide phosphate in the cytosol. NAD kinase (EC 2.7.1.23), encoded by WP_076533439.1.
- ATP + Deamino-NAD+ + Ammonium -> AMP + H+ + Nicotinamide adenine dinucleotide + Diphosphate in the cytosol. NAD synthase (nh3) (EC 6.3.1.5), encoded by WP_076534263.1.
- H2O + NMN -> Phosphate + N Ribosylnicotinamide C11H15N2O5 in the extracellular space. Nmn hydrolysis (EC 3.1.3.5), encoded by WP_076531873.1.
- H2O + Nicotinamide -> Nicotinate + Ammonium in the cytosol. Nicotinamidase (EC 3.5.1.19), encoded by WP_076529934.1.
- ATP + H2O + Nicotinate + 5-Phospho-alpha-D-ribose 1-diphosphate -> ADP + Nicotinate D-ribonucleotide + Phosphate + Diphosphate in the cytosol. Nicotinic acid mononucleotide pyrophosphorylase (EC 6.3.4.21), encoded by WP_076530238.1.
- ATP + Thiamin -> ADP + H+ + Thiamin monophosphate in the cytosol. Thiamine kinase (EC 2.7.1.89), encoded by WP_076532848.1.

Subsystem: Cofactor and Prosthetic Group Biosynthesis